Pathway: Peroxisome - Sinomonas cyclohexanicum
KEGG pathway ccyc04146
Organism: Sinomonas cyclohexanicum (Prokaryotes > Bacteria > Actinomycetota > Sinomonas)
Derived from the reference map by orthology, which does not show that the pathway is active here.
Class: Cellular Processes > Transport and catabolism

Peroxisomes are essential organelles that play a key role in redox signalling and lipid homeostasis. They contribute to many crucial metabolic processes such as fatty acid oxidation, biosynthesis of ether lipids and free radical detoxification. The biogenesis of peroxisomes starts with the early peroxins PEX3, PEX16 and PEX19 and proceeds via several steps. The import of membrane proteins into peroxisomes needs PEX19 for recognition, targeting and insertion via docking at PEX3. Matrix proteins in the cytosol are recognized by peroxisomal targeting signals (PTS) and transported to the docking complex at the peroxisomal membrane. Peroxisomes' deficiencies lead to severe and often fatal inherited peroxisomal disorders (PD). PDs are usually classified in two groups. The first group is disorders of peroxisome biogenesis which include Zellweger syndrome, and the second group is single peroxisomal enzyme deficiencies.

[Genes]
* SCMU_11720: isocitrate dehydrogenase, NADP-dependent [K00031; EC 1.1.1.42]
* SCMU_20340: acyl-CoA dehydrogenase [K00232; EC 1.3.3.6]
* SCMU_38190: alanine--glyoxylate aminotransferase [K00830; EC 2.6.1.44, 2.6.1.45, 2.6.1.51]
* fadD_1 (SCMU_11270): long-chain-fatty-acid--CoA ligase [K01897; EC 6.2.1.3]
* fadD_2 (SCMU_12750): long-chain acyl-CoA synthetase [K01897; EC 6.2.1.3]
* SCMU_17560: long-chain-fatty-acid--CoA ligase [K01897; EC 6.2.1.3]
* SCMU_26750: NTP pyrophosphohydrolase [K03426; EC 3.6.1.22]
* SCMU_31130: catalase [K03781; EC 1.11.1.6]
* SCMU_19800: superoxide dismutase [K04564; EC 1.15.1.1]
